A KEGG organism pathway
Organism: Yersinia aldovae (Prokaryotes > Bacteria > Enterobacteria > Yersinia)
Derived from the reference map by orthology, which does not show that the pathway is active here.

Reaction sequence 1:
Step 1: Pyruvate => (S)-2-Acetolactate. (S)-2-Acetolactate + CO2 <=> 2 Pyruvate (R00226, EC 2.2.1.6). Catalysed by acetolactate synthase I/II/III large subunit: ilvB (AT01_2324), alsS (AT01_2657), ilvB (AT01_3186), ilvB (AT01_403); acetolactate synthase I/III small subunit: ilvN (AT01_3187), ilvN (AT01_402); acetolactate synthase II small subunit: ilvM (AT01_2323).
Step 2: (S)-2-Acetolactate <=> 3-Hydroxy-3-methyl-2-oxobutanoic acid (R05071, EC 1.1.1.86). Catalysed by ketol-acid reductoisomerase: ilvC (AT01_2317).
Step 3: 3-Hydroxy-3-methyl-2-oxobutanoic acid <=> (R)-2,3-Dihydroxy-3-methylbutanoate. (R)-2,3-Dihydroxy-3-methylbutanoate + NADP+ <=> 3-Hydroxy-3-methyl-2-oxobutanoic acid + NADPH + H+ (R04440, EC 1.1.1.86). Catalysed by ketol-acid reductoisomerase: ilvC.
Alternative to steps 2-3: (S)-2-Acetolactate => (R)-2,3-Dihydroxy-3-methylbutanoate. (R)-2,3-Dihydroxy-3-methylbutanoate + NADP+ <=> (S)-2-Acetolactate + NADPH + H+ (R04439, EC 1.1.1.86). Catalysed by ketol-acid reductoisomerase: ilvC.
Step 4: (R)-2,3-Dihydroxy-3-methylbutanoate => 3-Methyl-2-oxobutanoic acid. (R)-2,3-Dihydroxy-3-methylbutanoate <=> 3-Methyl-2-oxobutanoic acid + H2O (R04441, EC 4.2.1.9). Catalysed by dihydroxy-acid dehydratase: ilvD (AT01_2321).
Step 5: 3-Methyl-2-oxobutanoic acid => L-Valine. L-Valine + 2-Oxoglutarate <=> 3-Methyl-2-oxobutanoic acid + L-Glutamate (R01214, EC 2.6.1.42). Catalysed by branched-chain amino acid aminotransferase: ilvE (AT01_2322).
Step 6: New starting compound: 2-Oxobutanoate => (S)-2-Aceto-2-hydroxybutanoate. Pyruvate + 2-Oxobutanoate <=> (S)-2-Aceto-2-hydroxybutanoate + CO2 (R08648, EC 2.2.1.6). Catalysed by acetolactate synthase I/II/III large subunit: ilvB, alsS; acetolactate synthase I/III small subunit: ilvN; acetolactate synthase II small subunit: ilvM.
Step 7: (S)-2-Aceto-2-hydroxybutanoate <=> (R)-3-Hydroxy-3-methyl-2-oxopentanoate (R05069, EC 1.1.1.86). Catalysed by ketol-acid reductoisomerase: ilvC.
Step 8: (R)-3-Hydroxy-3-methyl-2-oxopentanoate <=> (R)-2,3-Dihydroxy-3-methylpentanoate. (R)-2,3-Dihydroxy-3-methylpentanoate + NADP+ <=> (R)-3-Hydroxy-3-methyl-2-oxopentanoate + NADPH + H+ (R05068, EC 1.1.1.86). Catalysed by ketol-acid reductoisomerase: ilvC.
Step 9: (R)-2,3-Dihydroxy-3-methylpentanoate => (S)-3-Methyl-2-oxopentanoic acid. (R)-2,3-Dihydroxy-3-methylpentanoate <=> (S)-3-Methyl-2-oxopentanoic acid + H2O (R05070, EC 4.2.1.9). Catalysed by dihydroxy-acid dehydratase: ilvD.
Step 10: (S)-3-Methyl-2-oxopentanoic acid => L-Isoleucine. L-Isoleucine + 2-Oxoglutarate <=> (S)-3-Methyl-2-oxopentanoic acid + L-Glutamate (R02199, EC 2.6.1.42). Catalysed by branched-chain amino acid aminotransferase: ilvE.

Reaction sequence 2:
Step 1: 3-Methyl-2-oxobutanoic acid + Acetyl-CoA => alpha-Isopropylmalate. alpha-Isopropylmalate + CoA <=> Acetyl-CoA + 3-Methyl-2-oxobutanoic acid + H2O (R01213, EC 2.3.3.13). Catalysed by 2-isopropylmalate synthase: leuA (AT01_3183).
Step 2: alpha-Isopropylmalate <=> (2R,3S)-3-Isopropylmalate. alpha-Isopropylmalate <=> 2-Isopropylmaleate + H2O (R03968, EC 4.2.1.33). Catalysed by 3-isopropylmalate/(R)-2-methylmalate dehydratase large subunit: leuC (AT01_3181); 3-isopropylmalate/(R)-2-methylmalate dehydratase small subunit: leuD (AT01_3180). Then: (2R,3S)-3-Isopropylmalate <=> 2-Isopropylmaleate + H2O (R04001, EC 4.2.1.33). Catalysed by 3-isopropylmalate/(R)-2-methylmalate dehydratase large subunit: leuC; 3-isopropylmalate/(R)-2-methylmalate dehydratase small subunit: leuD.
Step 3: (2R,3S)-3-Isopropylmalate => 4-Methyl-2-oxopentanoate. (2R,3S)-3-Isopropylmalate + NAD+ <=> (2S)-2-Isopropyl-3-oxosuccinate + NADH + H+ (R04426, EC 1.1.1.85). Catalysed by 3-isopropylmalate dehydrogenase: leuB (AT01_3182). Then: 4-Methyl-2-oxopentanoate + CO2 <=> (2S)-2-Isopropyl-3-oxosuccinate (R01652). Non-enzymatic.

Reaction sequence 3 (genes listed for only part of it):
Step 1: Pyruvate => (R)-2-Methylmalate. Reaction R07399. No gene is listed for this step.
Step 2: (R)-2-Methylmalate => 2-Methylmaleate. (R)-2-Methylmalate <=> 2-Methylmaleate + H2O (R03896, EC 4.2.1.35). Catalysed by 3-isopropylmalate/(R)-2-methylmalate dehydratase large subunit: leuC; 3-isopropylmalate/(R)-2-methylmalate dehydratase small subunit: leuD.
Step 3: 2-Methylmaleate => D-erythro-3-Methylmalate. 2-Methylmaleate + H2O <=> D-erythro-3-Methylmalate (R03898, EC 4.2.1.35). Catalysed by 3-isopropylmalate/(R)-2-methylmalate dehydratase large subunit: leuC; 3-isopropylmalate/(R)-2-methylmalate dehydratase small subunit: leuD.
Step 4: D-erythro-3-Methylmalate => 2-Oxobutanoate. 2-Oxobutanoate + CO2 + NADH + H+ <=> D-erythro-3-Methylmalate + NAD+ (R00994, EC 1.1.1.85). Catalysed by 3-isopropylmalate dehydrogenase: leuB.

Further reactions:
L-Threonine => 2-Oxobutanoate. L-Threonine <=> 2-Oxobutanoate + Ammonia (R00996, EC 4.3.1.19). Catalysed by threonine dehydratase: ilvA (AT01_2320), AT01_2523, ilvA (AT01_2858).
3-Methyl-2-oxobutanoic acid <=> L-Valine. L-Valine + Pyruvate <=> 3-Methyl-2-oxobutanoic acid + L-Alanine (R01215, EC 2.6.1.66). Catalysed by valine--pyruvate aminotransferase: AT01_2529; alanine-synthesizing transaminase: AT01_1185.
L-Leucine <=> 4-Methyl-2-oxopentanoate. L-Leucine + 2-Oxoglutarate <=> 4-Methyl-2-oxopentanoate + L-Glutamate (R01090, EC 2.6.1.42). Catalysed by branched-chain amino acid aminotransferase: ilvE.

Compounds on the reference map, across all species:
Pyruvate; Acetyl-CoA; 2-Oxobutanoate; L-Leucine; 3-Methyl-2-oxobutanoic acid; L-Valine; L-Threonine; 4-Methyl-2-oxopentanoate; L-Isoleucine; (S)-3-Methyl-2-oxopentanoic acid; 2-Methylmaleate; alpha-Isopropylmalate; (R)-2-Methylmalate; 2-Isopropylmaleate; 3-Hydroxy-3-methyl-2-oxobutanoic acid; (2S)-2-Isopropyl-3-oxosuccinate; (R)-2,3-Dihydroxy-3-methylbutanoate; (2R,3S)-3-Isopropylmalate; (S)-2-Aceto-2-hydroxybutanoate; (R)-2,3-Dihydroxy-3-methylpentanoate; (S)-2-Acetolactate; D-erythro-3-Methylmalate; (R)-3-Hydroxy-3-methyl-2-oxopentanoate

This pathway is Valine, leucine and isoleucine biosynthesis - Yersinia aldovae.
KEGG pathway yal00290
Class: Metabolism > Amino acid metabolism

Modules complete in this genome:
Valine/isoleucine biosynthesis, pyruvate => valine / 2-oxobutanoate => isoleucine (M00019)
Isoleucine biosynthesis, threonine => 2-oxobutanoate => isoleucine (M00570)
Leucine biosynthesis, 2-oxoisovalerate => 2-oxoisocaproate (M00432)

Related pathways:
Glycine, serine and threonine metabolism; Valine, leucine and isoleucine degradation; Pyruvate metabolism
